L-tryptophan biosynthesis in Chlorella sorokiniana

Class: Amino-acid biosynthesis. Proteins placed by automatic annotation (unreviewed entries).

Sub-pathway: L-tryptophan from chorismate
Step 4 of 5: indole-3-glycerol-phosphate synthase (EC 4.1.1.48). Genes: C2E21_6975 (A0A2P6TIH7), C2E21_5872 (A0A2P6TLW8)
  1-(2-carboxyphenylamino)-1-deoxy-D-ribulose 5-phosphate + H(+) = (1S,2R)-1-C-(indol-3-yl)glycerol 3-phosphate + CO2 + H2O [RHEA:23476]
Step 5 of 5: tryptophan synthase (EC 4.2.1.20). Genes: C2E21_8381 (A0A2P6TEC2), C2E21_7982 (A0A2P6TFW2), C2E21_4575 (A0A2P6TQT8), C2E21_4577 (A0A2P6TRM8)
  (1S,2R)-1-C-(indol-3-yl)glycerol 3-phosphate + L-serine = D-glyceraldehyde 3-phosphate + L-tryptophan + H2O [RHEA:10532]

Not placed at a step:
Other members. Genes: C2E21_7565 (A0A2P6TH57), C2E21_0690 (A0A2P6U4T5)
